One subsystem of 1853130.6 (emmamglass/ProbioticsAndWomensHealth), a genome-scale metabolic model of Pseudomonas silesiensis: 3 reactions and 6 genes.
The model file names no subsystems; reactions are grouped by the subsystem or pathway that their identifiers have in BiGG, VMH, KEGG or MetaCyc, so a group may be only a fragment of its pathway.
The model names genes by KEGG entries, such as apv:Apar_0129. These are probably homologs, not this organism's own genes.

reaction | equation | compartment | EC | gene rule | PMID
Transketolase, Putative | D-fructose-6-phosphate + Glyceraldehyde3-phosphate ⇌ D-Xylulose5-phosphate + D-Erythrose4-phosphate | cytosol | 2.2.1.1 | apv:Apar_0129 or psil:PMA3_08785 or psil:PMA3_28195 or psil:PMA3_08780 | -
Sedoheptulose 1,7-Bisphosphate D-Glyceraldehyde-3-Phosphate-Lyase | D-Erythrose4-phosphate + Glycerone-phosphate ⇌ Sedoheptulose 1,7-bisphosphate | cytosol | 4.1.2.-, 4.1.2.13 | psil:PMA3_28170 | -
D-fructose-6-phosphate D-erythrose-4-phosphate-lyase (adding phosphate, acetyl-phosphate-forming) | 6-O-phosphonato-beta-D-fructofuranose + Phosphate → H2O + Acetylphosphate + D-Erythrose4-phosphate | cytosol | 4.1.2.22 | psil:PMA3_12485 | -

Subsystem: Carbon fixation in photosynthetic organisms